Organism: Colletotrichum higginsianum IMI 349063. Proteins placed by automatic annotation (unreviewed entries).

Sub-pathway: prephenate from chorismate
Step 1 of 1: chorismate mutase (EC 5.4.99.5). Genes: CH63R_07882 (A0A1B7YAT7)
  chorismate = prephenate [RHEA:13897]

Pathway: prephenate biosynthesis (metabolic intermediate biosynthesis) in Colletotrichum higginsianum IMI 349063.
